Transport, Inner Membrane in Rouxiella chamberiensis 130333 (part 1 of 2)
Subsystem of EMBL GEMs Rouxiella chamberiensis 130333, a genome-scale metabolic model of Rouxiella chamberiensis 130333. It holds 271 reactions and 204 genes.
The model file names no subsystems; reactions are grouped by the subsystem or pathway that their identifiers have in BiGG, VMH, KEGG or MetaCyc, so a group may be only a fragment of its pathway.

reaction | equation | compartment | EC | gene rule | PMID
1,2 diacylglycerol transport via flipping (periplasm to cytoplasm, n-C16:1) | 1,2-Diacyl-sn-glycerol (dihexadec-9-enoyl, n-C16:1) [periplasm] => 1,2-Diacyl-sn-glycerol (dihexadec-9-enoyl, n-C16:1) [cytosol] | several | - | - | -
1,2 diacylglycerol transport via flipping (periplasm to cytoplasm, n-C18:1) | 1,2-Diacyl-sn-glycerol (dioctadec-11-enoyl, n-C18:1) [periplasm] => 1,2-Diacyl-sn-glycerol (dioctadec-11-enoyl, n-C18:1) [cytosol] | several | - | - | -
(R)-Propane-1,2-diol facilitated transport (periplasm) | (R)-Propane-1,2-diol [periplasm] <=> (R)-Propane-1,2-diol [cytosol] | several | - | - | -
(S)-Propane-1,2-diol facilitated transport (periplasm) | (S)-Propane-1,2-diol [periplasm] <=> (S)-Propane-1,2-diol [cytosol] | several | - | - | -
2-Acyl-sn-glycero-3-phosphatidate (n-C12:0) transporter via facilitated diffusion (periplasm) | 2-dodecanoyl-sn-glycerol 3-phosphate [periplasm] => 2-dodecanoyl-sn-glycerol 3-phosphate [cytosol] | several | - | WP_045049497.1 | -
2-Acyl-sn-glycero-3-phosphatidate (n-C14:0) transporter via facilitated diffusion (periplasm) | 2-tetradecanoyl-sn-glycerol 3-phosphate [periplasm] => 2-tetradecanoyl-sn-glycerol 3-phosphate [cytosol] | several | - | WP_045049497.1 | -
2-Acyl-sn-glycero-3-phosphatidate (n-C14:1) transporter via facilitated diffusion (periplasm) | 2-tetradec-7-enoyl-sn-glycerol 3-phosphate [periplasm] => 2-tetradec-7-enoyl-sn-glycerol 3-phosphate [cytosol] | several | - | WP_045049497.1 | -
2-Acyl-sn-glycero-3-phosphatidate (n-C16:0) transporter via facilitated diffusion (periplasm) | 2-hexadecanoyl-sn-glycerol 3-phosphate [periplasm] => 2-hexadecanoyl-sn-glycerol 3-phosphate [cytosol] | several | - | WP_045049497.1 | -
2-Acyl-sn-glycero-3-phosphatidate (n-C16:1) transporter via facilitated diffusion (periplasm) | 2-hexadec-9-enoyl-sn-glycerol 3-phosphate [periplasm] => 2-hexadec-9-enoyl-sn-glycerol 3-phosphate [cytosol] | several | - | WP_045049497.1 | -
2-Acyl-sn-glycero-3-phosphatidate (n-C18:0) transporter via facilitated diffusion (periplasm) | 2-octadecanoyl-sn-glycerol 3-phosphate [periplasm] => 2-octadecanoyl-sn-glycerol 3-phosphate [cytosol] | several | - | WP_045049497.1 | -
2-Acyl-sn-glycero-3-phosphatidate (n-C18:1) transporter via facilitated diffusion (periplasm) | 2-octadec-11-enoyl-sn-glycerol 3-phosphate [periplasm] => 2-octadec-11-enoyl-sn-glycerol 3-phosphate [cytosol] | several | - | WP_045049497.1 | -
2-Acyl-sn-glycero-3-phosphoethanolamine (n-C12:0) transporter via facilitated diffusion (periplasm) | 2-Acyl-sn-glycero-3-phosphoethanolamine (n-C12:0) [periplasm] => 2-Acyl-sn-glycero-3-phosphoethanolamine (n-C12:0) [cytosol] | several | - | WP_045049497.1 | -
2-Acyl-sn-glycero-3-phosphoethanolamine (n-C14:0) transporter via facilitated diffusion (periplasm) | 2-Acyl-sn-glycero-3-phosphoethanolamine (n-C14:0) [periplasm] => 2-Acyl-sn-glycero-3-phosphoethanolamine (n-C14:0) [cytosol] | several | - | WP_045049497.1 | -
2-Acyl-sn-glycero-3-phosphoethanolamine (n-C14:1) transporter via facilitated diffusion (periplasm) | 2-Acyl-sn-glycero-3-phosphoethanolamine (n-C14:1) [periplasm] => 2-Acyl-sn-glycero-3-phosphoethanolamine (n-C14:1) [cytosol] | several | - | WP_045049497.1 | -
2-Acyl-sn-glycero-3-phosphoethanolamine (n-C16:0) transporter via facilitated diffusion (periplasm) | 2-Acyl-sn-glycero-3-phosphoethanolamine (n-C16:0) [periplasm] => 2-Acyl-sn-glycero-3-phosphoethanolamine (n-C16:0) [cytosol] | several | - | WP_045049497.1 | -
2-Acyl-sn-glycero-3-phosphoethanolamine (n-C16:1) transporter via facilitated diffusion (periplasm) | 2-Acyl-sn-glycero-3-phosphoethanolamine (n-C16:1) [periplasm] => 2-Acyl-sn-glycero-3-phosphoethanolamine (n-C16:1) [cytosol] | several | - | WP_045049497.1 | -
2-Acyl-sn-glycero-3-phosphoethanolamine (n-C18:0) transporter via facilitated diffusion (periplasm) | 2-Acyl-sn-glycero-3-phosphoethanolamine (n-C18:0) [periplasm] => 2-Acyl-sn-glycero-3-phosphoethanolamine (n-C18:0) [cytosol] | several | - | WP_045049497.1 | -
2-Acyl-sn-glycero-3-phosphoethanolamine (n-C18:1) transporter via facilitated diffusion (periplasm) | 2-Acyl-sn-glycero-3-phosphoethanolamine (n-C18:1) [periplasm] => 2-Acyl-sn-glycero-3-phosphoethanolamine (n-C18:1) [cytosol] | several | - | WP_045049497.1 | -
2-Acyl-sn-glycero-3-phosphoglycerol (n-C12:0) transporter via facilitated diffusion (periplasm) | 2-Acyl-sn-glycero-3-phosphoglycerol (n-C12:0) [periplasm] => 2-Acyl-sn-glycero-3-phosphoglycerol (n-C12:0) [cytosol] | several | - | WP_045049497.1 | -
2-Acyl-sn-glycero-3-phosphoglycerol (n-C14:0) transporter via facilitated diffusion (periplasm) | 2-Acyl-sn-glycero-3-phosphoglycerol (n-C14:0) [periplasm] => 2-Acyl-sn-glycero-3-phosphoglycerol (n-C14:0) [cytosol] | several | - | WP_045049497.1 | -
2-Acyl-sn-glycero-3-phosphoglycerol (n-C14:1) transporter via facilitated diffusion (periplasm) | 2-Acyl-sn-glycero-3-phosphoglycerol (n-C14:1) [periplasm] => 2-Acyl-sn-glycero-3-phosphoglycerol (n-C14:1) [cytosol] | several | - | WP_045049497.1 | -
2-Acyl-sn-glycero-3-phosphoglycerol (n-C16:0) transporter via facilitated diffusion (periplasm) | 2-Acyl-sn-glycero-3-phosphoglycerol (n-C16:0) [periplasm] => 2-Acyl-sn-glycero-3-phosphoglycerol (n-C16:0) [cytosol] | several | - | WP_045049497.1 | -
2-Acyl-sn-glycero-3-phosphoglycerol (n-C16:1) transporter via facilitated diffusion (periplasm) | 2-Acyl-sn-glycero-3-phosphoglycerol (n-C16:1) [periplasm] => 2-Acyl-sn-glycero-3-phosphoglycerol (n-C16:1) [cytosol] | several | - | WP_045049497.1 | -
2-Acyl-sn-glycero-3-phosphoglycerol (n-C18:0) transporter via facilitated diffusion (periplasm) | 2-Acyl-sn-glycero-3-phosphoglycerol (n-C18:0) [periplasm] => 2-Acyl-sn-glycero-3-phosphoglycerol (n-C18:0) [cytosol] | several | - | WP_045049497.1 | -
2-Acyl-sn-glycero-3-phosphoglycerol (n-C18:1) transporter via facilitated diffusion (periplasm) | 2-Acyl-sn-glycero-3-phosphoglycerol (n-C18:1) [periplasm] => 2-Acyl-sn-glycero-3-phosphoglycerol (n-C18:1) [cytosol] | several | - | WP_045049497.1 | -
2DHGLCNkt tpp | H+ [periplasm] + 2-Dehydro-D-gluconate [periplasm] => H+ [cytosol] + 2-Dehydro-D-gluconate [cytosol] | several | - | WP_045048859.1 | -
3,4DHBZ1t LPAREN pp RPAREN | H+ [periplasm] + 3,4-Dihydroxybenzoate [periplasm] <=> H+ [cytosol] + 3,4-Dihydroxybenzoate [cytosol] | several | - | WP_045047013.1 | -
3-hydroxypropionate transport via proton symport (periplasm) | 3-Hydroxypropanoate [cytosol] + H+ [cytosol] => 3-Hydroxypropanoate [periplasm] + H+ [periplasm] | several | - | - | -
3OXOADPt LPAREN pp RPAREN | H+ [periplasm] + 3-Oxoadipate [periplasm] <=> H+ [cytosol] + 3-Oxoadipate [cytosol] | several | - | WP_045045919.1 | -
4 hydroxyphenylacetate transport in via proton symport periplasm | H+ [periplasm] + 4-Hydroxyphenylacetate [periplasm] => H+ [cytosol] + 4-Hydroxyphenylacetate [cytosol] | several | - | WP_045046901.1 or WP_045046944.1 or WP_045049213.1 | -
5-Dehydro-D-gluconate transport via proton symport, reversible (periplasm) | 5-Dehydro-D-gluconate [periplasm] + H+ [periplasm] <=> 5-Dehydro-D-gluconate [cytosol] + H+ [cytosol] | several | - | - | -
4-aminobutyrate transport in via proton symport (periplasm) | 4-Aminobutanoate [periplasm] + H+ [periplasm] => 4-Aminobutanoate [cytosol] + H+ [cytosol] | several | - | WP_045047656.1 | -
Acetoacetate transport via proton symport  (periplasm) | Acetoacetate [periplasm] + H+ [periplasm] <=> Acetoacetate [cytosol] + H+ [cytosol] | several | - | - | -
Acetaldehyde reversible transport (periplasm) | Acetaldehyde [periplasm] <=> Acetaldehyde [cytosol] | several | - | none (spontaneous) | -
N-Acetyl-D-glucosamine transport via PEP:Pyr PTS  (periplasm) | Phosphoenolpyruvate [cytosol] + N-Acetyl-D-glucosamine [periplasm] => N-Acetyl-D-glucosamine 6-phosphate [cytosol] + Pyruvate [cytosol] | several | - | (WP_003038086.1 and WP_045046172.1) or (WP_003038086.1 and WP_045046478.1 and WP_045047525.1) or (WP_003038086.1 and WP_045046478.1 and WP_045047524.1 and WP_045047525.1) | -
N-acetyl-D-mannosamine transport via PTS  (periplasm) | Phosphoenolpyruvate [cytosol] + N-Acetyl-D-mannosamine [periplasm] => N-Acetyl-D-mannosamine 6-phosphate [cytosol] + Pyruvate [cytosol] | several | - | (WP_003038086.1 and WP_045046516.1 and WP_045046517.1 and WP_045046518.1) or (WP_003038086.1 and WP_045046516.1 and WP_045046517.1 and WP_045046518.1 and WP_045047524.1) | -
N-acetylmuramate transport via PEP:Pyr PTS (periplasm) | Phosphoenolpyruvate [cytosol] + N-Acetylmuramate [periplasm] => N-acetylmuramate 6-phosphate [cytosol] + Pyruvate [cytosol] | several | - | - | -
N-acetylneuraminate proton symport (periplasm) | N-Acetylneuraminate [periplasm] + H+ [periplasm] => N-Acetylneuraminate [cytosol] + H+ [cytosol] | several | - | WP_045048283.1 | -
O-Acetyl-L-serine export via facilitated transport | O-Acetyl-L-serine [cytosol] => O-Acetyl-L-serine [periplasm] | several | - | WP_045046283.1 or WP_045048292.1 or WP_045048639.1 | -
Na+/Acetate symport (periplasm) | Acetate [periplasm] + Sodium [periplasm] <=> Acetate [cytosol] + Sodium [cytosol] | several | - | WP_045048942.1 | -
Adenine transport via proton symport (reversible) (periplasm) | Adenine [periplasm] + H+ [periplasm] <=> Adenine [cytosol] + H+ [cytosol] | several | - | WP_045048876.1 or WP_045049151.1 or WP_045049680.1 | -
Adenosine transport in via proton symport (periplasm) | Adenosine [periplasm] + H+ [periplasm] <=> Adenosine [cytosol] + H+ [cytosol] | several | - | WP_045047506.1 | -
2-oxoglutarate reversible transport via symport (periplasm) | 2-Oxoglutarate [periplasm] + H+ [periplasm] <=> 2-Oxoglutarate [cytosol] + H+ [cytosol] | several | - | WP_045045919.1 or WP_045049238.1 | -
D-alanyl-D-alanine (DalaDala) transport via ABC system (periplasm) | ATP [cytosol] + H2O [cytosol] + D-Alanyl-D-alanine [periplasm] => ADP [cytosol] + D-Alanyl-D-alanine [cytosol] + H+ [cytosol] + Phosphate [cytosol] | several | - | (WP_045047157.1 and WP_045047158.1 and WP_045047159.1 and WP_045047160.1 and WP_045047161.1) or (WP_045048757.1 and WP_045048758.1 and WP_045048759.1 and WP_045048760.1 and WP_045048761.1) | -
L-alanine transport in via proton symport (periplasm) | L-Alanine [periplasm] + H+ [periplasm] => L-Alanine [cytosol] + H+ [cytosol] | several | - | WP_045046421.1 or WP_045049786.1 | -
L-alanine transport in via sodium symport (periplasm) | L-Alanine [periplasm] + Sodium [periplasm] => L-Alanine [cytosol] + Sodium [cytosol] | several | - | WP_045048439.1 | -
D-allose transport via ABC system (periplasm) | ATP [cytosol] + H2O [cytosol] + D-Allose [periplasm] => ADP [cytosol] + D-Allose [cytosol] + H+ [cytosol] + Phosphate [cytosol] | several | - | - | -
Allantoin transport in via proton symport (periplasm) | Allantoin [periplasm] + H+ [periplasm] <=> Allantoin [cytosol] + H+ [cytosol] | several | - | WP_045049400.1 | -
Arbutin transport via PEP:Pyr PTS (periplasm) | Phosphoenolpyruvate [cytosol] + Arbutin [periplasm] => Arbutin 6-phosphate [cytosol] + Pyruvate [cytosol] | several | - | (WP_003038086.1 and WP_045047524.1 and WP_045047812.1) or (WP_003038086.1 and WP_045047524.1 and WP_045049332.1) | -
L-asparagine reversible transport via proton symport (periplasm) | L-Asparagine [periplasm] + H+ [periplasm] <=> L-Asparagine [cytosol] + H+ [cytosol] | several | - | WP_045047678.1 | -
Arsenite transporter via sodium antiport (periplasm) | Arsenite [cytosol] + Sodium [periplasm] => Sodium [cytosol] + Arsenite [periplasm] | several | - | - | -
Arsenate reversible transport via symport (periplasm) | H+ [periplasm] + Arsenate [periplasm] <=> Arsenate [cytosol] + H+ [cytosol] | several | - | - | -
L-aspartate transport via ABC system (periplasm) | ATP [cytosol] + H2O [cytosol] + L-Aspartate [periplasm] => ADP [cytosol] + L-Aspartate [cytosol] + H+ [cytosol] + Phosphate [cytosol] | several | 3.6.3.21 | (WP_045046157.1 and WP_045046158.1 and WP_045046159.1 and WP_045046160.1) or (WP_045048301.1 and WP_045048302.1 and WP_045048303.1 and WP_045048304.1) | -
Aspartate transport via proton symport (2 H) (periplasm) | L-Aspartate [periplasm] + 2 H+ [periplasm] => L-Aspartate [cytosol] + 2 H+ [cytosol] | several | - | WP_045048756.1 | -
L-asparate transport via proton symport (3 H) (periplasm) | L-Aspartate [periplasm] + 3 H+ [periplasm] => L-Aspartate [cytosol] + 3 H+ [cytosol] | several | - | WP_045048957.1 | -
Beta-alanine transport in via proton symport (periplasm) | Beta-Alanine [periplasm] + H+ [periplasm] => Beta-Alanine [cytosol] + H+ [cytosol] | several | - | WP_045046421.1 or WP_045049786.1 | -
Butanesulfonate transport via ABC system (periplasm) | ATP [cytosol] + H2O [cytosol] + Butanesulfonate [periplasm] => ADP [cytosol] + Butanesulfonate [cytosol] + H+ [cytosol] + Phosphate [cytosol] | several | - | (WP_045046378.1 and WP_045046379.1 and WP_045046381.1) or (WP_045048636.1 and WP_045048637.1 and WP_045048638.1) | -
Butyrate transport via proton symport, reversible (periplasm) | Butyrate (n-C4:0) [periplasm] + H+ [periplasm] <=> Butyrate (n-C4:0) [cytosol] + H+ [cytosol] | several | - | - | -
L-Cysteinylglycine (Cys-Gly) transport via ABC system (periplasm) | ATP [cytosol] + H2O [cytosol] + Cys-Gly [periplasm] => ADP [cytosol] + Cys-Gly [cytosol] + H+ [cytosol] + Phosphate [cytosol] | several | - | WP_045048757.1 and WP_045048758.1 and WP_045048759.1 and WP_045048760.1 and WP_045048761.1 | -
Choline transport via proton symport (periplasm) | Choline [periplasm] + H+ [periplasm] => Choline [cytosol] + H+ [cytosol] | several | - | WP_045046304.1 | -
Chitobiose transport via PEP:Pyr PTS (periplasm) | Phosphoenolpyruvate [cytosol] + N,N'-diacetylchitobiose [periplasm] => Diacetylchitobiose-6-phosphate [cytosol] + Pyruvate [cytosol] | several | - | WP_045047524.1 | -
CITt kt | Citrate [periplasm] + H+ [periplasm] => Citrate [cytosol] + H+ [cytosol] | several | - | WP_045048030.1 or WP_045049690.1 | -
CO2 transporter via diffusion (periplasm) | CO2 [periplasm] <=> CO2 [cytosol] | several | - | none (spontaneous) | -
L-carnitine transport via ABC system (periplasm) | ATP [cytosol] + H2O [cytosol] + L-Carnitine [periplasm] => ADP [cytosol] + L-Carnitine [cytosol] + H+ [cytosol] + Phosphate [cytosol] | several | - | WP_045045933.1 and WP_045045935.1 and WP_045045936.1 | -
L-carnitine outward transport (H+ antiport) | L-Carnitine [periplasm] + H+ [periplasm] <=> L-Carnitine [cytosol] + H+ [cytosol] | several | - | WP_045047595.1 or WP_045048442.1 | -
D-carnitine transport via ABC system (periplasm) | ATP [cytosol] + H2O [cytosol] + D-Carnitine [periplasm] => ADP [cytosol] + D-Carnitine [cytosol] + H+ [cytosol] + Phosphate [cytosol] | several | - | WP_045045933.1 and WP_045045935.1 and WP_045045936.1 | -
D-carnitine outward transport (H+ antiport) | D-Carnitine [periplasm] + H+ [periplasm] <=> D-Carnitine [cytosol] + H+ [cytosol] | several | - | WP_045047595.1 or WP_045048442.1 | -
Cytosine transport in via proton symport (periplasm) | Cytosine [periplasm] + H+ [periplasm] => Cytosine [cytosol] + H+ [cytosol] | several | - | WP_045048573.1 | -
Crotonobetaine transport via ABC system (periplasm) | ATP [cytosol] + H2O [cytosol] + Crotonobetaine [periplasm] => ADP [cytosol] + Crotonobetaine [cytosol] + H+ [cytosol] + Phosphate [cytosol] | several | - | WP_045045933.1 and WP_045045935.1 and WP_045045936.1 | -
Cronobetaine outward transport (H+ antiport) | Crotonobetaine [periplasm] + H+ [periplasm] <=> Crotonobetaine [cytosol] + H+ [cytosol] | several | - | WP_045047595.1 or WP_045048442.1 | -
Cyanate transport via proton symport (periplasm) | Cyanate [periplasm] + H+ [periplasm] => Cyanate [cytosol] + H+ [cytosol] | several | - | WP_045047851.1 | -
D-cysteine uptake via ABC system (periplasm) | ATP [cytosol] + H2O [cytosol] + D-Cysteine [periplasm] => ADP [cytosol] + D-Cysteine [cytosol] + H+ [cytosol] + Phosphate [cytosol] | several | - | - | -
Cytidine transport in via proton symport (periplasm) | Cytidine [periplasm] + H+ [periplasm] <=> Cytidine [cytosol] + H+ [cytosol] | several | - | WP_045047506.1 | -
Deoxyadenosine transport in via proton symport (periplasm) | Deoxyadenosine [periplasm] + H+ [periplasm] => Deoxyadenosine [cytosol] + H+ [cytosol] | several | - | WP_045047506.1 | -
D-alanine transport in via proton symport (periplasm) | D-Alanine [periplasm] + H+ [periplasm] => D-Alanine [cytosol] + H+ [cytosol] | several | - | WP_045046421.1 or WP_045049786.1 | -
M-diaminopimelic acid ABC transport (periplasm) | ATP [cytosol] + H2O [cytosol] + Meso-2,6-Diaminoheptanedioate [periplasm] => Meso-2,6-Diaminoheptanedioate [cytosol] + ADP [cytosol] + H+ [cytosol] + Phosphate [cytosol] | several | - | - | -
Deoxycytidine transport in via proton symport (periplasm) | Deoxycytidine [periplasm] + H+ [periplasm] => Deoxycytidine [cytosol] + H+ [cytosol] | several | - | WP_045047506.1 | -
2-dehydro-3-deoxy-D-gluconate transport via proton symport, reversible (periplasm) | 2-Dehydro-3-deoxy-D-gluconate [periplasm] + H+ [periplasm] <=> 2-Dehydro-3-deoxy-D-gluconate [cytosol] + H+ [cytosol] | several | - | WP_045046693.1 | -
Dihydroxyacetone transport via facilitated diffusion (periplasm) | Dihydroxyacetone [periplasm] <=> Dihydroxyacetone [cytosol] | several | - | - | -
D-lactate transport via proton symport (periplasm) | H+ [periplasm] + D-Lactate [periplasm] <=> H+ [cytosol] + D-Lactate [cytosol] | several | - | WP_052673387.1 | -
Deoxy D ribose transport via proton symport periplasm | H+ [periplasm] + Deoxyribose [periplasm] <=> H+ [cytosol] + Deoxyribose [cytosol] | several | - | WP_045046950.1 | -
D-serine transport in via proton symport (periplasm) | H+ [periplasm] + D-Serine [periplasm] => H+ [cytosol] + D-Serine [cytosol] | several | - | WP_045046421.1 or WP_045049786.1 | -
Deoxyuridine transport in via proton symport (periplasm) | Deoxyuridine [periplasm] + H+ [periplasm] => Deoxyuridine [cytosol] + H+ [cytosol] | several | - | WP_045047506.1 | -
Ethanolamine transport in via proton symport | Ethanolamine [periplasm] + H+ [periplasm] => Ethanolamine [cytosol] + H+ [cytosol] | several | - | - | -
Ethanesulfonate transport via ABC system (periplasm) | ATP [cytosol] + H2O [cytosol] + Ethanesulfonate [periplasm] => ADP [cytosol] + Ethanesulfonate [cytosol] + H+ [cytosol] + Phosphate [cytosol] | several | - | (WP_045046378.1 and WP_045046379.1 and WP_045046381.1) or (WP_045046378.1 and WP_045046379.1 and WP_045046792.1) | -
Ethanol reversible transport via diffusion (periplasm) | Ethanol [periplasm] <=> Ethanol [cytosol] | several | - | none (spontaneous) | -
Fructose-6-phosphate transport via phosphate antiport (periplasm) | 2 Phosphate [cytosol] + D-Fructose 6-phosphate [periplasm] => D-Fructose 6-phosphate [cytosol] + 2 Phosphate [periplasm] | several | - | - | -
Fatty-acid--CoA ligase (butanoate transport via vectoral Co-A coupling) | ATP [cytosol] + CoA [cytosol] + Butyrate (n-C4:0) [periplasm] + H+ [periplasm] => AMP [cytosol] + Butanoyl-CoA [cytosol] + H+ [cytosol] + Diphosphate [cytosol] | several | - | - | -
Formaldehyde transport via diffusion (periplasm) | Formaldehyde [periplasm] <=> Formaldehyde [cytosol] | several | - | none (spontaneous) | -
Iron (II) transport via ABC system (GTP) (periplasm) | GTP [cytosol] + H2O [cytosol] + Fe2+ [periplasm] => Fe2+ [cytosol] + GDP [cytosol] + H+ [cytosol] + Phosphate [cytosol] | several | - | WP_045047059.1 | -
Iron (III) transport via ABC system (GTP) (periplasm) | GTP [cytosol] + H2O [cytosol] + Fe3+ [periplasm] => Fe3+ [cytosol] + GDP [cytosol] + H+ [cytosol] + Phosphate [cytosol] | several | - | WP_045047059.1 | -
Enterochelin transport2 via ABC system periplasm | ATP [cytosol] + Enterochelin [cytosol] + H2O [cytosol] => ADP [cytosol] + H+ [cytosol] + Phosphate [cytosol] + Enterochelin [periplasm] | several | - | WP_072045058.1 | -
Enterochelin transport (secretion) | Enterochelin [cytosol] + H+ [periplasm] => H+ [cytosol] + Enterochelin [periplasm] | several | - | WP_045048949.1 | -
Formamide transport | Formamide [cytosol] <=> Formamide [periplasm] | several | - | - | -
Fructose transport via PEP:Pyr PTS (f6p generating) (periplasm) | Phosphoenolpyruvate [cytosol] + D-Fructose [periplasm] => D-Fructose 6-phosphate [cytosol] + Pyruvate [cytosol] | several | - | (WP_003038086.1 and WP_045046516.1 and WP_045046517.1 and WP_045046518.1) or (WP_003038086.1 and WP_045046516.1 and WP_045046517.1 and WP_045046518.1 and WP_045047524.1) | -
D-fructose transport via PEP:Pyr PTS (periplasm) | Phosphoenolpyruvate [cytosol] + D-Fructose [periplasm] => D-Fructose 1-phosphate [cytosol] + Pyruvate [cytosol] | several | - | (WP_003038086.1 and WP_045047254.1 and WP_045047256.1) or (WP_003038086.1 and WP_045047254.1 and WP_045047524.1 and WP_045048339.1) or (WP_003038086.1 and WP_045047254.1 and WP_045047524.1 and WP_045048340.1) | -
D-fructuronate transport via proton symport, reversible (periplasm) | D-Fructuronate [periplasm] + H+ [periplasm] <=> D-Fructuronate [cytosol] + H+ [cytosol] | several | - | - | -
L-fucose transport via proton symport (periplasm) | L-Fucose [periplasm] + H+ [periplasm] <=> L-Fucose [cytosol] + H+ [cytosol] | several | - | - | -
Fumarate transport via proton symport (2 H) (periplasm) | Fumarate [periplasm] + 2 H+ [periplasm] => Fumarate [cytosol] + 2 H+ [cytosol] | several | - | WP_045048756.1 | -
Succinate:fumarate antiporter (periplasm) | Succinate [cytosol] + Fumarate [periplasm] <=> Fumarate [cytosol] + Succinate [periplasm] | several | - | WP_045048957.1 | -
Succinate transport via proton symport (2 H) (periplasm) | 2 H+ [periplasm] + Succinate [periplasm] => 2 H+ [cytosol] + Succinate [cytosol] | several | - | WP_045048756.1 | -
Tartrate/succinate antiporter (periplasm) | Succinate [cytosol] + L-tartrate [periplasm] <=> L-tartrate [cytosol] + Succinate [periplasm] | several | - | - | -
Succintate transport via proton symport (3 H) (periplasm) | 3 H+ [periplasm] + Succinate [periplasm] => 3 H+ [cytosol] + Succinate [cytosol] | several | - | WP_045048957.1 | -
Fumarate transport via proton symport (3 H) (periplasm) | Fumarate [periplasm] + 3 H+ [periplasm] => Fumarate [cytosol] + 3 H+ [cytosol] | several | - | WP_045048957.1 | -
Sn-glycerol-3-phosphocholine transport via ABC system (periplasm) | ATP [cytosol] + H2O [cytosol] + Sn-Glycero-3-phosphocholine [periplasm] => ADP [cytosol] + Sn-Glycero-3-phosphocholine [cytosol] + H+ [cytosol] + Phosphate [cytosol] | several | - | (WP_045047892.1 and WP_045049744.1 and WP_045049745.1 and WP_045049746.1) or (WP_045049743.1 and WP_045049744.1 and WP_045049745.1 and WP_045049746.1) | -
Sn-glycerol-3-phosphoethanolamine transport via ABC system (periplasm) | ATP [cytosol] + H2O [cytosol] + Sn-Glycero-3-phosphoethanolamine [periplasm] => ADP [cytosol] + Sn-Glycero-3-phosphoethanolamine [cytosol] + H+ [cytosol] + Phosphate [cytosol] | several | - | (WP_045047892.1 and WP_045049744.1 and WP_045049745.1 and WP_045049746.1) or (WP_045049743.1 and WP_045049744.1 and WP_045049745.1 and WP_045049746.1) | -
Sn-glycerol-3-phosphoglycerol transport via ABC system (periplasm) | ATP [cytosol] + H2O [cytosol] + Glycerophosphoglycerol [periplasm] => ADP [cytosol] + Glycerophosphoglycerol [cytosol] + H+ [cytosol] + Phosphate [cytosol] | several | - | (WP_045047892.1 and WP_045049744.1 and WP_045049745.1 and WP_045049746.1) or (WP_045049743.1 and WP_045049744.1 and WP_045049745.1 and WP_045049746.1) | -
Sn-glycerol-3-phosphoethanolamine transport via ABC system (periplasm) | ATP [cytosol] + H2O [cytosol] + Sn-Glycero-3-phospho-1-inositol [periplasm] => ADP [cytosol] + Sn-Glycero-3-phospho-1-inositol [cytosol] + H+ [cytosol] + Phosphate [cytosol] | several | - | (WP_045047892.1 and WP_045049744.1 and WP_045049745.1 and WP_045049746.1) or (WP_045049743.1 and WP_045049744.1 and WP_045049745.1 and WP_045049746.1) | -
Sn-glycerol-3-phosphoserine transport via ABC system (periplasm) | ATP [cytosol] + H2O [cytosol] + Glycerophosphoserine [periplasm] => ADP [cytosol] + Glycerophosphoserine [cytosol] + H+ [cytosol] + Phosphate [cytosol] | several | - | (WP_045047892.1 and WP_045049744.1 and WP_045049745.1 and WP_045049746.1) or (WP_045049743.1 and WP_045049744.1 and WP_045049745.1 and WP_045049746.1) | -
Glucose-6-phosphate transport via phosphate antiport (periplasm) | 2 Phosphate [cytosol] + D-Glucose 6-phosphate [periplasm] => D-Glucose 6-phosphate [cytosol] + 2 Phosphate [periplasm] | several | - | - | -
D-galactose transport via ABC system (periplasm) | ATP [cytosol] + H2O [cytosol] + D-Galactose [periplasm] => ADP [cytosol] + D-Galactose [cytosol] + H+ [cytosol] + Phosphate [cytosol] | several | 3.6.3.17 | WP_045046325.1 and WP_045046326.1 and WP_045046327.1 | -
L-galactonate transport via proton symport (periplasm) | L-Galactonate [periplasm] + H+ [periplasm] => L-Galactonate [cytosol] + H+ [cytosol] | several | - | WP_082050991.1 | -
D-galactonate transport via proton symport (periplasm) | D-Galactonate [periplasm] + H+ [periplasm] => D-Galactonate [cytosol] + H+ [cytosol] | several | - | WP_045047552.1 | -
D-galactarte transport via proton symport, reversible (periplasm) | D-Galactarate [periplasm] + H+ [periplasm] <=> D-Galactarate [cytosol] + H+ [cytosol] | several | - | WP_045047552.1 | -
D-galactose transport in via proton symport (periplasm) | D-Galactose [periplasm] + H+ [periplasm] => D-Galactose [cytosol] + H+ [cytosol] | several | - | WP_045049201.1 | -
Galactitol transport via PEP:Pyr PTS (periplasm) | Phosphoenolpyruvate [cytosol] + Galactitol [periplasm] => Galactitol 1-phosphate [cytosol] + Pyruvate [cytosol] | several | - | - | -
D-galacturonate transport via proton symport, reversible (periplasm) | D-Galacturonate [periplasm] + H+ [periplasm] <=> D-Galacturonate [cytosol] + H+ [cytosol] | several | - | WP_045046102.1 | -
D-Glucosamine 6-phosphate transport via phosphate antiport (periplasm) | 2 Phosphate [cytosol] + D-Glucosamine 6-phosphate [periplasm] => D-Glucosamine 6-phosphate [cytosol] + 2 Phosphate [periplasm] | several | - | - | -
D-glucosamine transport via PEP:Pyr PTS (periplasm) | Phosphoenolpyruvate [cytosol] + D-Glucosamine [periplasm] => D-Glucosamine 6-phosphate [cytosol] + Pyruvate [cytosol] | several | - | (WP_003038086.1 and WP_045046516.1 and WP_045046517.1 and WP_045046518.1) or (WP_003038086.1 and WP_045046516.1 and WP_045046517.1 and WP_045046518.1 and WP_045047524.1) | -
D-glucose transport via ABC system (periplasm) | ATP [cytosol] + H2O [cytosol] + D-Glucose [periplasm] => ADP [cytosol] + D-Glucose [cytosol] + H+ [cytosol] + Phosphate [cytosol] | several | 3.6.3.17 | WP_045046325.1 and WP_045046326.1 and WP_045046327.1 | -
D-gluconate transport via proton symport, reversible (periplasm) | D-Gluconate [periplasm] + H+ [periplasm] <=> D-Gluconate [cytosol] + H+ [cytosol] | several | - | WP_045048698.1 | -
D-glucose transport via PEP:Pyr PTS (periplasm) | Phosphoenolpyruvate [cytosol] + D-Glucose [periplasm] => D-Glucose 6-phosphate [cytosol] + Pyruvate [cytosol] | several | - | (WP_003038086.1 and WP_045047525.1) or (WP_003038086.1 and WP_045046478.1 and WP_045047525.1) or (WP_003038086.1 and WP_045046478.1 and WP_045047524.1 and WP_045047525.1) or (WP_003038086.1 and WP_045046516.1 and WP_045046517.1 and WP_045046518.1) or (WP_003038086.1 and WP_045047524.1 and WP_045047525.1 and WP_045049600.1) or (WP_003038086.1 and WP_045046516.1 and WP_045046517.1 and WP_045046518.1 and WP_045047524.1) | -
D-glucarate transport via proton symport, reversible (periplasm) | D-Glucarate [periplasm] + H+ [periplasm] <=> D-Glucarate [cytosol] + H+ [cytosol] | several | - | WP_045047552.1 | -
D-glucose transport in via proton symport (periplasm) | D-Glucose [periplasm] + H+ [periplasm] => D-Glucose [cytosol] + H+ [cytosol] | several | - | WP_045049201.1 | -
D-glucuronate transport via proton symport, reversible (periplasm) | D-Glucuronate [periplasm] + H+ [periplasm] <=> D-Glucuronate [cytosol] + H+ [cytosol] | several | - | WP_045046102.1 or WP_045046693.1 | -
L-glutamine transport via ABC system (periplasm) | ATP [cytosol] + H2O [cytosol] + L-Glutamine [periplasm] => ADP [cytosol] + L-Glutamine [cytosol] + H+ [cytosol] + Phosphate [cytosol] | several | 3.6.3.21 | (WP_045047137.1 and WP_045047218.1) or (WP_045046291.1 and WP_045046292.1 and WP_045046293.1) | -
L-glutamate transport via ABC system (periplasm) | ATP [cytosol] + H2O [cytosol] + L-Glutamate [periplasm] => ADP [cytosol] + L-Glutamate [cytosol] + H+ [cytosol] + Phosphate [cytosol] | several | 3.6.3.21 | (WP_045046157.1 and WP_045046158.1 and WP_045046159.1 and WP_045046160.1) or (WP_045048301.1 and WP_045048302.1 and WP_045048303.1 and WP_045048304.1) | -
Glyceraldehyde facilitated diffusion (periplasm) | D-Glyceraldehyde [periplasm] <=> D-Glyceraldehyde [cytosol] | several | - | WP_045049629.1 | -
Glycine betaine transport via ABC system (periplasm) | ATP [cytosol] + H2O [cytosol] + Glycine betaine [periplasm] => ADP [cytosol] + Glycine betaine [cytosol] + H+ [cytosol] + Phosphate [cytosol] | several | - | WP_045046281.1 and WP_045046855.1 | -
Glycine betaine transport via proton symport (periplasm) | Glycine betaine [periplasm] + H+ [periplasm] => Glycine betaine [cytosol] + H+ [cytosol] | several | - | WP_045047595.1 | -
Sn-Glycerol 2-phosphate transport via ABC system (periplasm) | ATP [cytosol] + H2O [cytosol] + Glycerol 2-phosphate [periplasm] => ADP [cytosol] + Glycerol 2-phosphate [cytosol] + H+ [cytosol] + Phosphate [cytosol] | several | - | - | -
Sn-Glycerol 3-phosphate transport via ABC system (periplasm) | ATP [cytosol] + H2O [cytosol] + Glycerol 3-phosphate [periplasm] => ADP [cytosol] + Glycerol 3-phosphate [cytosol] + H+ [cytosol] + Phosphate [cytosol] | several | 3.6.3.20 | (WP_045047892.1 and WP_045049744.1 and WP_045049745.1 and WP_045049746.1) or (WP_045049743.1 and WP_045049744.1 and WP_045049745.1 and WP_045049746.1) | -
Glycerol-3-phosphate : phosphate antiporter (periplasm) | Phosphate [cytosol] + Glycerol 3-phosphate [periplasm] => Glycerol 3-phosphate [cytosol] + Phosphate [periplasm] | several | - | WP_045049765.1 | -
D-glycerate transport via proton symport, reversible (periplasm) | (R)-Glycerate [periplasm] + H+ [periplasm] <=> (R)-Glycerate [cytosol] + H+ [cytosol] | several | - | WP_045047552.1 | -
Glycolate transport via proton symport, reversible (periplasm) | Glycolate [periplasm] + H+ [periplasm] <=> Glycolate [cytosol] + H+ [cytosol] | several | - | WP_052673387.1 | -
Glycolate transport via sodium symport (periplasm) | Glycolate [periplasm] + Sodium [periplasm] => Glycolate [cytosol] + Sodium [cytosol] | several | - | WP_045048942.1 | -
Glycerol transport via channel (periplasm) | Glycerol [cytosol] <=> Glycerol [periplasm] | several | - | WP_045049629.1 (can also be spontaneous) | -
Glycine transport in via proton symport (periplasm) | Glycine [periplasm] + H+ [periplasm] => Glycine [cytosol] + H+ [cytosol] | several | - | WP_045046421.1 or WP_045049786.1 | -
Glycine transport in via sodium symport (periplasm) | Glycine [periplasm] + Sodium [periplasm] => Glycine [cytosol] + Sodium [cytosol] | several | - | WP_045048439.1 | -
Guanine transport in via proton symport (periplasm) | Guanine [periplasm] + H+ [periplasm] => Guanine [cytosol] + H+ [cytosol] | several | - | WP_045049680.1 | -
H2O transport via diffusion (periplasm) | H2O [periplasm] <=> H2O [cytosol] | several | - | none (spontaneous) | -
H2s transport (periplasm) | Hydrogen sulfide [cytosol] => Hydrogen sulfide [periplasm] | several | - | none (spontaneous) | -
Hydrogen transport diffusion (periplasm) | H2 [periplasm] <=> H2 [cytosol] | several | - | none (spontaneous) | -
3-hydroxycinnamic acid transport via proton symport, reversible (periplasm) | 3-hydroxycinnamic acid [periplasm] + H+ [periplasm] <=> 3-hydroxycinnamic acid [cytosol] + H+ [cytosol] | several | - | WP_045045932.1 | -
Hexanoate transport via proton symport, reversible (periplasm) | H+ [periplasm] + Hexanoate (n-C6:0) [periplasm] <=> H+ [cytosol] + Hexanoate (n-C6:0) [cytosol] | several | - | - | -